Organism: Subdoligranulum variabile DSM 15176. Proteins placed by automatic annotation (unreviewed entries).

Sub-pathway: S-adenosyl-L-methionine from L-methionine
Step 1 of 1: methionine adenosyltransferase (EC 2.5.1.6). Genes: metK (SUBVAR_05101, D1PL63)
  L-methionine + ATP + H2O = S-adenosyl-L-methionine + phosphate + diphosphate [RHEA:21080]

Pathway: S-adenosyl-L-methionine biosynthesis (amino-acid biosynthesis) in Subdoligranulum variabile DSM 15176.
